Pathway: Fatty acid degradation - Tumebacillus algifaecis
KEGG pathway tab00071
Organism: Tumebacillus algifaecis (Prokaryotes > Bacteria > Bacilli > Tumebacillus)
Genes are placed on KEGG's reference pathway by orthology. The organism may not use every step.
Class: Metabolism > Lipid metabolism

Reactions
* (S)-3-Hydroxyhexadecanoyl-CoA <=> 3-Oxopalmitoyl-CoA. (S)-3-Hydroxyhexadecanoyl-CoA + NAD+ <=> 3-Oxopalmitoyl-CoA + NADH + H+ (R04737, EC 1.1.1.35). Catalysed by 3-hydroxyacyl-CoA dehydrogenase: CIG75_09570; 3-hydroxyacyl-CoA dehydrogenase: CIG75_16155.
* 3-Oxopalmitoyl-CoA <=> Tetradecanoyl-CoA + Acetyl-CoA. Tetradecanoyl-CoA + Acetyl-CoA <=> CoA + 3-Oxopalmitoyl-CoA (R03991, EC 2.3.1.16). Catalysed by acetyl-CoA acyltransferase: CIG75_16150.
* (S)-3-Hydroxytetradecanoyl-CoA <=> 3-Oxotetradecanoyl-CoA. (S)-3-Hydroxytetradecanoyl-CoA + NAD+ <=> 3-Oxotetradecanoyl-CoA + NADH (R04739, EC 1.1.1.35). Catalysed by 3-hydroxyacyl-CoA dehydrogenase: CIG75_09570; 3-hydroxyacyl-CoA dehydrogenase: CIG75_16155.
* 3-Oxotetradecanoyl-CoA <=> Lauroyl-CoA + Acetyl-CoA. Lauroyl-CoA + Acetyl-CoA <=> CoA + 3-Oxotetradecanoyl-CoA (R03858, EC 2.3.1.16). Catalysed by acetyl-CoA acyltransferase: CIG75_16150.
* (S)-3-Hydroxydodecanoyl-CoA <=> 3-Oxododecanoyl-CoA. (S)-3-Hydroxydodecanoyl-CoA + NAD+ <=> 3-Oxododecanoyl-CoA + NADH + H+ (R04741, EC 1.1.1.35). Catalysed by 3-hydroxyacyl-CoA dehydrogenase: CIG75_09570; 3-hydroxyacyl-CoA dehydrogenase: CIG75_16155.
* 3-Oxododecanoyl-CoA <=> Decanoyl-CoA + Acetyl-CoA. Decanoyl-CoA + Acetyl-CoA <=> CoA + 3-Oxododecanoyl-CoA (R04742, EC 2.3.1.16). Catalysed by acetyl-CoA acyltransferase: CIG75_16150.
* (S)-Hydroxydecanoyl-CoA <=> 3-Oxodecanoyl-CoA. (S)-Hydroxydecanoyl-CoA + NAD+ <=> 3-Oxodecanoyl-CoA + NADH + H+ (R04743, EC 1.1.1.35). Catalysed by 3-hydroxyacyl-CoA dehydrogenase: CIG75_09570; 3-hydroxyacyl-CoA dehydrogenase: CIG75_16155.
* 3-Oxodecanoyl-CoA <=> Octanoyl-CoA + Acetyl-CoA. Octanoyl-CoA + Acetyl-CoA <=> CoA + 3-Oxodecanoyl-CoA (R03778, EC 2.3.1.16). Catalysed by acetyl-CoA acyltransferase: CIG75_16150.
* (S)-3-Hydroxyoctanoyl-CoA <=> 3-Oxooctanoyl-CoA. (S)-3-Hydroxyoctanoyl-CoA + NAD+ <=> 3-Oxooctanoyl-CoA + NADH + H+ (R04745, EC 1.1.1.35). Catalysed by 3-hydroxyacyl-CoA dehydrogenase: CIG75_09570; 3-hydroxyacyl-CoA dehydrogenase: CIG75_16155.
* 3-Oxooctanoyl-CoA <=> Hexanoyl-CoA + Acetyl-CoA. Hexanoyl-CoA + Acetyl-CoA <=> CoA + 3-Oxooctanoyl-CoA (R04747, EC 2.3.1.16). Catalysed by acetyl-CoA acyltransferase: CIG75_16150.
* Hexanoyl-CoA => trans-Hex-2-enoyl-CoA. Hexanoyl-CoA + FAD <=> trans-Hex-2-enoyl-CoA + FADH2 (R04751, EC 1.3.8.1). Catalysed by butyryl-CoA dehydrogenase: CIG75_01625.
* (S)-Hydroxyhexanoyl-CoA <=> 3-Oxohexanoyl-CoA. (S)-Hydroxyhexanoyl-CoA + NAD+ <=> 3-Oxohexanoyl-CoA + NADH + H+ (R04748, EC 1.1.1.35). Catalysed by 3-hydroxyacyl-CoA dehydrogenase: CIG75_09570; 3-hydroxyacyl-CoA dehydrogenase: CIG75_16155.
* 3-Oxohexanoyl-CoA <=> Butanoyl-CoA + Acetyl-CoA. Acetyl-CoA + Butanoyl-CoA <=> CoA + 3-Oxohexanoyl-CoA (R01177, EC 2.3.1.16, 2.3.1.9). Catalysed by acetyl-CoA C-acetyltransferase: CIG75_07190, CIG75_01905; acetyl-CoA acyltransferase: CIG75_16150.
* Butanoyl-CoA => Crotonoyl-CoA. Butanoyl-CoA + FAD <=> FADH2 + Crotonoyl-CoA (R01175, EC 1.3.8.1). Catalysed by butyryl-CoA dehydrogenase: CIG75_01625.
* (S)-3-Hydroxybutanoyl-CoA <=> Acetoacetyl-CoA. (S)-3-Hydroxybutanoyl-CoA + NAD+ <=> Acetoacetyl-CoA + NADH + H+ (R01975, EC 1.1.1.35). Catalysed by 3-hydroxyacyl-CoA dehydrogenase: CIG75_09570; 3-hydroxyacyl-CoA dehydrogenase: CIG75_16155.
* Acetoacetyl-CoA <=> Acetyl-CoA. 2 Acetyl-CoA <=> CoA + Acetoacetyl-CoA (R00238, EC 2.3.1.16, 2.3.1.9). Catalysed by acetyl-CoA C-acetyltransferase: CIG75_07190, CIG75_01905; acetyl-CoA acyltransferase: CIG75_16150.
* Hexadecanoic acid <=> Palmitoyl-CoA. ATP + Hexadecanoic acid + CoA <=> AMP + Palmitoyl-CoA + Diphosphate (R01280, EC 6.2.1.3). Catalysed by long-chain-fatty-acid---CoA ligase: CIG75_15540, CIG75_07445.
* Aldehyde <=> Fatty acid. Aldehyde + NAD+ + H2O <=> Fatty acid + NADH + H+ (R00631, EC 1.2.1.3). Catalysed by aldehyde dehydrogenase (NAD+): CIG75_04085.

Modules complete in this genome
* beta-Oxidation, acyl-CoA synthesis (M00086)
